# Base excision repair - Campylobacter blaseri
KEGG pathway cbla03410
Organism: Campylobacter blaseri (Prokaryotes > Bacteria > Campylobacterota > Campylobacter)
Projected from a reference pathway through KEGG orthologs, so not all of it need apply to this organism.
Class: Genetic Information Processing > Replication and repair

Genes
  nth (CBLAS_0687): endonuclease III [K10773; EC 3.2.2.-, 4.2.99.18]
  ung (CBLAS_0098): uracil-DNA glycosylase, family 1 [K03648; EC 3.2.2.27]
  tag (CBLAS_0463): DNA-3-methyladenine glycosylase I, constitutive [K01246; EC 3.2.2.20]
  CBLAS_1163: uracil-DNA glycosylase, family 4 [K21929; EC 3.2.2.27]
  xth (CBLAS_1626): exodeoxyribonuclease III (exonuclease III) [K01142; EC 3.1.11.2]
  nfo (CBLAS_0111): endonuclease IV [K01151; EC 3.1.21.2]
  recJ (CBLAS_0043): single-stranded DNA-specific exonuclease [K07462; EC 3.1.-.-]
  ligA (CBLAS_0655): DNA ligase, NAD-dependent [K01972; EC 6.5.1.2]
